A KEGG organism pathway
Organism: Salvelinus namaycush (lake trout) (Eukaryotes > Animals > Fishes > other Teleostei) (part 2 of 2)
The steps and any description are KEGG's general ones. This genome's genes are matched to them by orthology.

[Genes]
  120059586: neurokinin-B-like [K05240]
  120034709: neuromedin-K receptor-like [K04224]
  120034714: neuromedin-K receptor-like [K04224]
  120039002: neuromedin-K receptor-like [K04224]
  120051957: neuromedin-K receptor-like [K04224]
  120052192: neuromedin-K receptor-like [K04224]
  120064716: prepro-urotensin II-beta-like [K05248]
  120060767: urotensin-2-like [K05248]
  120055133: urotensin-2B-like [K24267]
  120040594: urotensin-2 receptor-like [K04241]
  120045333: urotensin-2 receptor-like [K04241]
  120045415: urotensin-2 receptor-like [K04241]
  120029484: urotensin-2 receptor-like [K04241]
  120037673: urotensin-2 receptor-like [K04241]
  120047271: urotensin-2 receptor-like [K04241]
  120047277: urotensin-2 receptor-like [K04241]
  120029649: urotensin-2 receptor [K04241]
  120021265: vasotocin-neurophysin VT 1 [K05242]
  120026137: vasotocin-neurophysin VT 1 [K05242]
  avp (120055386): vasopressin-neurophysin 2-copeptin [K05242]
  120049071: arg8-vasotocin receptor-like [K04226]
  120031787: arg8-vasotocin receptor-like [K04226]
  120051774: arg8-vasotocin receptor-like [K04226]
  avpr1aa (120065796): LOW QUALITY PROTEIN: arginine vasopressin receptor 1Aa [K04226]
  120024881: oxytocin receptor-like [K04228]
  avpr2l (120032099): arginine vasopressin receptor 2, like [K04228]
  120025275: oxytocin receptor-like [K04228]
  120064552: vasopressin V2 receptor-like [K04228]
  120058809: vasopressin V2 receptor-like [K04228]
  120065684: vasopressin V2 receptor-like [K04228]
  120060625: vasopressin V2 receptor-like [K04228]
  120025261: prothrombin-like isoform X1 [K01313; EC 3.4.21.5]
  f2 (120045869): prothrombin [K01313; EC 3.4.21.5]
  120037341: granzyme A-like [K01352; EC 3.4.21.78]
  120062827: granzyme A-like [K01352; EC 3.4.21.78]
  120062828: granzyme A-like [K01352; EC 3.4.21.78]
  120062829: granzyme A-like [K01352; EC 3.4.21.78]
  120062830: granzyme A-like [K01352; EC 3.4.21.78]
  120062961: granzyme A-like [K01352; EC 3.4.21.78]
  120019724: plasminogen-like isoform X1 [K01315; EC 3.4.21.7]
  120024461: plasminogen-like [K01315; EC 3.4.21.7]
  120045106: apolipoprotein(a)-like isoform X1 [K01315; EC 3.4.21.7]
  120022731: trypsin-3-like [K01312; EC 3.4.21.4]
  120020034: trypsin-3-like [K01312; EC 3.4.21.4]
  prss1 (120031010): trypsin-1 [K01312; EC 3.4.21.4]
  120031012: trypsin-3-like [K01312; EC 3.4.21.4]
  120048572: trypsin-3-like [K01312; EC 3.4.21.4]
  120048639: trypsin-like [K01312; EC 3.4.21.4]
  120048641: trypsin-like [K01312; EC 3.4.21.4]
  120048642: trypsin-like [K01312; EC 3.4.21.4]
  120048643: trypsin-like [K01312; EC 3.4.21.4]
  120048644: trypsin-2-like [K01312; EC 3.4.21.4]
  120048645: trypsin-1-like [K01312; EC 3.4.21.4]
  120048646: trypsin-1-like [K01312; EC 3.4.21.4]
  120048647: trypsin-1-like [K01312; EC 3.4.21.4]
  120048767: trypsin-2 [K01312; EC 3.4.21.4]
  120048768: trypsin-2-like [K01312; EC 3.4.21.4]
  120047283: trypsin-like [K01312; EC 3.4.21.4]
  120065570: trypsin-like [K01312; EC 3.4.21.4]
  120059622: trypsin I-P1-like [K01312; EC 3.4.21.4]
  120061185: trypsin-like [K01312; EC 3.4.21.4]
  120048635: trypsin-2-like isoform X1 [K01312; EC 3.4.21.4]
  120048636: trypsin-2-like [K01312; EC 3.4.21.4]
  120048637: trypsin-2-like [K01312; EC 3.4.21.4]
  120048638: trypsin-2-like [K01312; EC 3.4.21.4]
  120021237: proteinase-activated receptor 1-like [K03914]
  120025955: proteinase-activated receptor 1-like [K03914]
  f2r (120062773): proteinase-activated receptor 1 [K03914]
  120021468: proteinase-activated receptor 2-like [K04234]
  120021610: proteinase-activated receptor 2-like [K04234]
  120025669: proteinase-activated receptor 2-like [K04234]
  120026238: proteinase-activated receptor 2-like [K04234]
  120021772: proteinase-activated receptor 3-like [K04235]
  f2rl2 (120031868): proteinase-activated receptor 3 [K04235]
  120026236: LOW QUALITY PROTEIN: proteinase-activated receptor 3-like [K04235]
  120046965: proteinase-activated receptor 4-like [K04236]
  120061990: proteinase-activated receptor 4-like [K04236]
  120027620: uncharacterized protein LOC120027620 [K05269]
  prlh2 (120050417): prolactin releasing hormone 2 [K05269]
  120018670: prolactin-releasing peptide receptor-like [K04314]
  120025662: prolactin-releasing peptide receptor-like [K04314]
  120043762: prolactin-releasing peptide receptor-like [K04314]
  120044247: prolactin-releasing peptide receptor-like [K04314]
  120029141: prolactin-releasing peptide receptor-like [K04314]
  120062875: prolactin-releasing peptide receptor-like [K04314]
  prlh2r (120059742): prolactin releasing hormone 2 receptor [K04314]
  120054699: prolactin-releasing peptide receptor-like [K04314]
  pmch (120049108): pro-MCH [K05229]
  120026451: pro-MCH 1 [K05229]
  120021908: pro-MCH 2 [K05229]
  120023051: melanin-concentrating hormone receptor 1-like [K04320]
  120032688: melanin-concentrating hormone receptor 1-like [K04320]
  120034007: LOW QUALITY PROTEIN: melanin-concentrating hormone receptor 1-like [K04320]
  120031575: melanin-concentrating hormone receptor 2-like [K05054]
  120048901: melanin-concentrating hormone receptor 2-like [K05054]
  120062198: melanin-concentrating hormone receptor 2-like [K05054]
  fshb (120025292): follitropin subunit beta [K05250]
  120023515: glycoprotein hormones alpha chain 1-like [K08522]
  120035033: glycoprotein hormones alpha chain 2-like [K08522]
  120051953: glycoprotein hormones alpha chain 2 [K08522]
  120059830: glycoprotein hormones alpha chain 1 [K08522]
  fshr (120029961): follicle-stimulating hormone receptor [K04247]
  lhb (120029836): lutropin subunit beta [K08521]
  120036305: lutropin-choriogonadotropic hormone receptor-like [K04248]
  120036324: lutropin-choriogonadotropic hormone receptor-like [K04248]
  120029402: lutropin-choriogonadotropic hormone receptor-like [K04248]
  lhcgr (120029627): lutropin-choriogonadotropic hormone receptor [K04248]
  120024344: thyrotropin subunit beta-like [K05251]
  120065667: thyrotropin subunit beta [K05251]
  gpha2 (120043314): glycoprotein hormone alpha-2 [K25483]
  120049304: glycoprotein hormone alpha-2-like [K25483]
  120023245: glycoprotein hormone beta-5-like [K25484]
  120043316: glycoprotein hormone beta-5-like [K25484]
  120023000: thyrotropin receptor-like [K04249]
  120019393: thyrotropin receptor-like [K04249]
  120019398: thyrotropin receptor-like [K04249]
  tshr (120024167): thyrotropin receptor [K04249]
  ptger1a (120032902): prostaglandin E receptor 1a (subtype EP1) [K04258]
  120044035: prostaglandin E2 receptor EP1 subtype-like [K04258]
  120034275: prostaglandin E2 receptor EP1 subtype-like [K04258]
  120034281: prostaglandin E2 receptor EP1 subtype-like [K04258]
  120045788: prostaglandin E2 receptor EP1 subtype-like [K04258]
  120019155: prostaglandin E2 receptor EP2 subtype-like [K04259]
  ptger2a (120023836): prostaglandin E receptor 2a (subtype EP2) [K04259]
  120024433: prostaglandin E2 receptor EP2 subtype-like [K04259]
  120059962: prostaglandin E2 receptor EP2 subtype-like [K04259]
  ptger3 (120055125): prostaglandin E2 receptor EP3 subtype [K04260]
  120019895: prostaglandin E2 receptor EP4 subtype-like [K04261]
  120021825: prostaglandin E2 receptor EP4 subtype-like [K04261]
  120026402: prostaglandin E2 receptor EP4 subtype-like [K04261]
  120063393: prostaglandin E2 receptor EP4 subtype-like [K04261]
  120054031: prostaglandin E2 receptor EP4 subtype-like [K04261]
  120054690: prostaglandin E2 receptor EP4 subtype-like [K04261]
  120055497: prostaglandin E2 receptor EP4 subtype-like [K04261]
  120055542: prostaglandin E2 receptor EP4 subtype-like [K04261]
  ptgfr (120053872): prostaglandin F2-alpha receptor [K04262]
  ptgir (120018672): prostacyclin receptor [K04263]
  120029138: prostacyclin receptor-like [K04263]
  tbxa2r (120053635): thromboxane A2 receptor isoform X1 [K04264]
  120055131: uncharacterized protein LOC120055131 [K04264]
  120020322: adenosine receptor A3-like [K04265]
  120024188: adenosine receptor A1-like [K04265]
  120024300: adenosine receptor A3-like [K04265]
  120065572: adenosine receptor A1-like [K04265]
  120065581: adenosine receptor A1-like [K04265]
  120065582: adenosine receptor A1-like [K04265]
  adora1b (120059551): adenosine receptor A1b [K04265]
  120061713: adenosine receptor A1-like [K04265]
  120021913: adenosine receptor A2b-like [K04266]
  120026036: adenosine receptor A2b-like [K04266]
  120063150: adenosine receptor A2b-like [K04266]
  120054286: adenosine receptor A2b-like [K04266]
  120044325: adenosine receptor A2b-like [K04267]
  adora2b (120057452): adenosine receptor A2b [K04267]
  120022997: adenosine receptor A2a-like [K04268]
  120028508: P2Y purinoceptor 2-like [K04269]
  p2ry2.1 (120036062): P2Y purinoceptor 2 [K04269]
  120022095: P2Y purinoceptor 1-like [K04270]
  120039986: P2Y purinoceptor 1-like [K04270]
  120028613: P2Y purinoceptor 1-like [K04270]
  120065431: P2Y purinoceptor 1-like [K04270]
  120061075: P2Y purinoceptor 1-like [K04270]
  si:dkey-6n21.13 (120049042): P2Y purinoceptor 3 [K04271]
  120047467: P2Y purinoceptor 4-like isoform X1 [K04271]
  120062022: P2Y purinoceptor 4-like [K04271]
  120029041: P2Y purinoceptor 3 [K04272]
  lpar6a (120018036): lysophosphatidic acid receptor 6a [K04273]
  si:dkey-3k24.8 (120030675): lysophosphatidic acid receptor 6 isoform X1 [K04273]
  120049288: lysophosphatidic acid receptor 6-like [K04273]
  120057129: lysophosphatidic acid receptor 6-like [K04273]
  p2ry10 (120041582): putative P2Y purinoceptor 10 [K04274]
  120018695: P2Y purinoceptor 14 [K04299]
  gpr206 (120018696): P2Y purinoceptor 14 [K04299]
  120033589: P2Y purinoceptor 8-like [K08386]
  120063874: P2Y purinoceptor 8-like [K08386]
  120051431: P2Y purinoceptor 8-like [K08386]
  120057830: P2Y purinoceptor 8-like [K08386]
  p2ry11 (120034146): P2Y purinoceptor 11 [K08387]
  120037174: P2Y purinoceptor 11-like [K08387]
  120018725: P2Y purinoceptor 13-like [K08388]
  120018927: P2Y purinoceptor 13-like [K08388]
  120018928: P2Y purinoceptor 13-like [K08388]
  120023346: cannabinoid receptor type 1A-like [K04277]
  120019566: cannabinoid receptor type 1A [K04277]
  120023889: cannabinoid receptor type 1A-like isoform X1 [K04277]
  120059754: cannabinoid receptor type 1A-like [K04277]
  120031590: cannabinoid receptor 2-like [K04278]
  cnr2 (120047129): cannabinoid receptor 2 [K04278]
  120023815: platelet-activating factor receptor-like [K04279]
  120059750: platelet-activating factor receptor-like [K04279]
  120059814: platelet-activating factor receptor-like [K04279]
  gnrh3 (120017935): gonadotropin-releasing hormone 3 [K05252]
  120026256: progonadoliberin-2 [K05252]
  120046565: progonadoliberin-3 [K05252]
  120064635: progonadoliberin-2-like [K05252]
  120022576: gonadotropin-releasing hormone II receptor-like [K04280]
  120031256: gonadotropin-releasing hormone II receptor-like [K04280]
  120027241: gonadotropin-releasing hormone II receptor-like [K04280]
  120047649: gonadotropin-releasing hormone II receptor-like [K04280]
  120065842: gonadotropin-releasing hormone II receptor-like [K04280]
  gnrhr4 (120053458): gonadotropin releasing hormone receptor 4 [K04280]
  trh (120058994): pro-thyrotropin-releasing hormone [K05253]
  120060774: pro-thyrotropin-releasing hormone-A [K05253]
  trhrb (120022398): thyrotropin-releasing hormone receptor b [K04282]
  120031578: thyrotropin-releasing hormone receptor-like [K04282]
  120047115: thyrotropin-releasing hormone receptor-like [K04282]
  120058889: thyrotropin-releasing hormone receptor-like [K04282]
  120053436: thyrotropin-releasing hormone receptor-like [K04282]
  120060680: thyrotropin-releasing hormone receptor-like [K04282]
  trhr2 (120066660): thyrotropin releasing hormone receptor 2 [K04282]
  mtnr1c (120043659): LOW QUALITY PROTEIN: melatonin receptor type 1C [K04285]
  120035089: melatonin receptor type 1A-A-like [K04285]
  mtnr1ab (120062062): melatonin receptor type 1A-A [K04285]
  mtnr1al (120062177): melatonin receptor type 1A-like [K04285]
  mtnr1aa (120051971): melatonin receptor type 1A-A [K04285]
  120028872: melatonin receptor type 1B-B-like [K04286]
  lpar1 (120041108): lysophosphatidic acid receptor 1 [K04289]
  120043038: lysophosphatidic acid receptor 1-like [K04289]
  120019608: lysophosphatidic acid receptor 2-like [K04291]
  120019674: lysophosphatidic acid receptor 2-like [K04291]
  120033932: lysophosphatidic acid receptor 1-A-like [K04291]
  lpar2a (120034311): lysophosphatidic acid receptor 2a isoform X1 [K04291]
  lpar3 (120054587): lysophosphatidic acid receptor 3 [K04294]
  lpar5b (120018976): lysophosphatidic acid receptor 5b [K04275]
  lpar4 (120041581): lysophosphatidic acid receptor 4 [K04275]
  120058854: lysophosphatidic acid receptor 6 [K04275]
  120061162: lysophosphatidic acid receptor 6-like [K04275]
  120053706: sphingosine 1-phosphate receptor 1-like [K04288]
  120054658: sphingosine 1-phosphate receptor 1 [K04288]
  120034171: sphingosine 1-phosphate receptor 2-like [K04292]
  120037147: sphingosine 1-phosphate receptor 2-like [K04292]
  120044192: sphingosine 1-phosphate receptor 3 [K04290]
  120051803: sphingosine 1-phosphate receptor 3-like [K04290]
  120053396: sphingosine 1-phosphate receptor 4-like [K04293]
  120054434: sphingosine 1-phosphate receptor 4-like [K04293]
  s1pr5b (120033021): sphingosine 1-phosphate receptor 5b [K04295]
  120034443: sphingosine 1-phosphate receptor 1-like [K04295]
  120038875: sphingosine 1-phosphate receptor 1-like [K04295]
  120030460: leukotriene B4 receptor 1-like [K04296]
  120049274: leukotriene B4 receptor 1-like [K04296]
  120024784: leukotriene B4 receptor 1-like [K04296]
  120025330: leukotriene B4 receptor 1-like [K04296]
  120047106: leukotriene B4 receptor 1-like [K04296]
  120049759: leukotriene B4 receptor 1-like [K04296]
  120049761: leukotriene B4 receptor 1-like [K04296]
  120049762: leukotriene B4 receptor 1-like [K04296]
  120049763: leukotriene B4 receptor 1-like [K04296]
  120049764: leukotriene B4 receptor 1-like [K04296]
  120049765: leukotriene B4 receptor 1-like [K04296]
  120049766: leukotriene B4 receptor 1-like [K04296]
  120056775: leukotriene B4 receptor 1-like [K04296]
  120052814: leukotriene B4 receptor 1-like [K04296]
  120024817: leukotriene B4 receptor 1-like [K04296]
  120020634: leukotriene B4 receptor 1-like [K04297]
  ltb4r2b (120055368): leukotriene B4 receptor 2b [K04297]
  120025651: relaxin-3-like [K22000]
  120044196: relaxin-3-like [K22000]
  rln3a (120044729): relaxin-3a [K22000]
  rln3b (120027960): relaxin-3b [K22000]
  120051905: relaxin-3-like [K22001]
  insl5a (120054582): LOW QUALITY PROTEIN: insulin-like 5a [K22001]
  120020628: relaxin-3-like [K22001]
  120046958: relaxin receptor 1-like [K04306]
  120061870: relaxin receptor 1-like [K04306]
  120021152: relaxin receptor 2-like [K04307]
  120043686: relaxin receptor 2-like [K04307]
  120056825: relaxin receptor 2-like [K04307]
  rxfp2l (120057512): relaxin receptor 1 [K04307]
  120022310: relaxin-3 receptor 1-like [K08397]
  rxfp3 (120025566): relaxin-3 receptor 1 [K08397]
  120044812: relaxin-3 receptor 1-like [K08397]
  120027214: relaxin-3 receptor 1-like [K08397]
  120057158: relaxin-3 receptor 1-like [K08397]
  120057167: relaxin-3 receptor 1-like [K08397]
  120052035: relaxin-3 receptor 1-like [K08397]
  120053247: relaxin-3 receptor 1-like [K08397]
  120053333: relaxin-3 receptor 1-like [K08397]
  rxfp3.3b (120066561): relaxin-3 receptor 1 [K08397]
  120055191: relaxin-3 receptor 1-like [K08397]
  120055354: relaxin-3 receptor 1-like [K08397]
  120021454: cysteinyl leukotriene receptor 2-like [K04322]
  cysltr1 (120041580): cysteinyl leukotriene receptor 1 [K04322]
  120048889: cysteinyl leukotriene receptor 1-like [K04322]
  120065297: cysteinyl leukotriene receptor 2-like isoform X1 [K04322]
  cysltr2b (120018934): cysteinyl leukotriene receptor 2 [K04323]
  120043697: cysteinyl leukotriene receptor 2-like [K04323]
  120057504: cysteinyl leukotriene receptor 2-like [K04323]
  120025327: calcitonin-1 isoform X1 [K12332]
  120056886: calcitonin-1 isoform X1 [K12332]
  120051746: calcitonin-1-like [K12332]
  120066117: calcitonin-1-like isoform X1 [K12332]
  120024969: pro-adrenomedullin-like [K12333]
  120056088: pro-adrenomedullin-like [K12333]
  120066570: pro-adrenomedullin-like [K12333]
  adm2a (120049924): protein ADM2a [K25343]
  120032188: protein ADM2-like [K25343]
  120049321: calcitonin gene-related peptide 1-like [K08039]
  120031967: islet amyloid polypeptide [K08039]
  120027071: calcitonin gene-related peptide type 1 receptor-like [K04576]
  120033448: calcitonin gene-related peptide type 1 receptor-like [K04577]
  120063808: calcitonin gene-related peptide type 1 receptor [K04577]
  120057999: calcitonin gene-related peptide type 1 receptor-like [K04577]
  120059183: calcitonin gene-related peptide type 1 receptor-like isoform X1 [K04577]
  120061204: calcitonin gene-related peptide type 1 receptor-like [K04577]
  120020271: corticoliberin-like [K05256]
  120028065: corticoliberin-1-like [K05256]
  120055914: corticoliberin-1-like [K05256]
  120050341: corticoliberin-like [K05256]
  120050342: corticoliberin-like [K05256]
  120019225: UI [K23142]
  120023914: UI-like [K23142]
  120020782: urocortin-3-like [K05257]
  120032118: urocortin-3-like [K05257]
  120032119: urocortin-3-like [K05257]
  120043971: corticotropin-releasing factor receptor 1-like [K04578]
  120033943: corticotropin-releasing factor receptor 1-like [K04578]
  120020067: corticotropin-releasing factor receptor 2 isoform X1 [K04579]
  120055597: corticotropin-releasing factor receptor 2-like [K04579]
  120045474: gastric inhibitory polypeptide-like [K05258]
  120029528: gastric inhibitory polypeptide-like [K05258]
  gipr (120018658): glucagon receptor [K04580]
  120029155: glucagon receptor-like [K04580]
  120033723: glucagon-1-like [K05259]
  120050490: glucagon-1 [K05259]
  120063838: glucagon-1-like [K05259]
  120057857: glucagon-1-like [K05259]
  120042046: glucagon receptor-like [K04583]
  120042369: glucagon receptor-like isoform X1 [K04583]
  120045392: glucagon receptor-like [K04583]
  120035741: glucagon receptor-like [K04583]
  120029638: glucagon-like peptide 2 receptor [K04582]
  ghrh (120064956): somatoliberin [K05260]
  120053881: growth hormone-releasing hormone receptor-like [K04584]
  120055151: growth hormone-releasing hormone receptor-like [K04584]
  pth2 (120059940): tuberoinfundibular peptide of 39 residues [K23143]
  120020649: parathyroid hormone/parathyroid hormone-related peptide receptor-like [K04585]
  pth3r (120045806): parathyroid hormone 3 receptor [K04585]
  120055330: parathyroid hormone/parathyroid hormone-related peptide receptor-like [K04585]
  120033178: parathyroid hormone 2 receptor-like [K04586]
  120050718: parathyroid hormone 2 receptor-like [K04586]
  120057800: parathyroid hormone 2 receptor-like [K04586]
  120063945: parathyroid hormone 2 receptor-like [K04586]
  120028040: glucagon family neuropeptides-like isoform X1 [K05262]
  adcyap1a (120050410): adenylate cyclase activating polypeptide 1a isoform X1 [K05262]
  120039372: pituitary adenylate cyclase-activating polypeptide type I receptor-like [K04587]
  120042917: pituitary adenylate cyclase-activating polypeptide type I receptor-like [K04587]
  120033206: secretin receptor-like [K04588]
  120050743: secretin receptor-like [K04588]
  120058077: secretin receptor [K04588]
  120017813: VIP peptides [K05264]
  vipb (120032360): vasoactive intestinal peptide b [K05264]
  120045919: VIP peptides-like [K05264]
  120042732: vasoactive intestinal polypeptide receptor-like [K04589]
  ghrhr2 (120045797): growth hormone releasing hormone receptor 2 [K04589]
  120052109: pituitary adenylate cyclase-activating polypeptide type I receptor-like [K04589]
  120054320: pituitary adenylate cyclase-activating polypeptide type I receptor-like [K04589]
  120027767: vasoactive intestinal polypeptide receptor 2-like isoform X1 [K04590]
  120038986: vasoactive intestinal polypeptide receptor 2-like [K04590]
  120050318: vasoactive intestinal polypeptide receptor 2-like isoform X1 [K04590]
  120055298: vasoactive intestinal polypeptide receptor 2-like [K04590]
  120019327: metabotropic glutamate receptor 1-like [K04603]
  120023657: metabotropic glutamate receptor 1-like [K04603]
  120023924: metabotropic glutamate receptor 1-like [K04603]
  120059949: metabotropic glutamate receptor 1-like [K04603]
  120021232: metabotropic glutamate receptor 2-like [K04605]
  120025985: metabotropic glutamate receptor 2-like [K04605]
  120064802: metabotropic glutamate receptor 2-like [K04605]
  120065219: metabotropic glutamate receptor 2-like [K04605]
  120053245: metabotropic glutamate receptor 3-like [K04606]
  120066692: metabotropic glutamate receptor 3-like [K04606]
  120020282: metabotropic glutamate receptor 4-like [K04607]
  120058622: metabotropic glutamate receptor 4-like [K04607]
  120065018: metabotropic glutamate receptor 4-like isoform X1 [K04607]
  120061184: metabotropic glutamate receptor 4-like [K04607]
  120018950: metabotropic glutamate receptor 5-like [K04604]
  120035953: metabotropic glutamate receptor 5-like [K04604]
  grm6b (120020681): glutamate receptor, metabotropic 6b [K04608]
  120065601: metabotropic glutamate receptor 6-like [K04608]
  grm6a (120061661): glutamate receptor, metabotropic 6a [K04608]
  120020184: metabotropic glutamate receptor 7-like [K04609]
  grm7 (120064874): metabotropic glutamate receptor 7 [K04609]
  120059531: metabotropic glutamate receptor 7-like [K04609]
  120061648: metabotropic glutamate receptor 7-like [K04609]
  120049340: metabotropic glutamate receptor 8-like [K04610]
  120032326: metabotropic glutamate receptor 8-like [K04610]
  120051754: metabotropic glutamate receptor 8 [K04610]
  120066625: metabotropic glutamate receptor 8-like isoform X1 [K04610]
  120039909: gamma-aminobutyric acid type B receptor subunit 2-like [K04615]
  120031415: gamma-aminobutyric acid type B receptor subunit 1-like [K04615]
  120027366: gamma-aminobutyric acid type B receptor subunit 1-like [K04615]
  120035930: gamma-aminobutyric acid type B receptor subunit 2-like [K04615]
  120036164: gamma-aminobutyric acid type B receptor subunit 2-like [K04615]
  120036483: gamma-aminobutyric acid type B receptor subunit 2-like [K04615]
  120047581: gamma-aminobutyric acid type B receptor subunit 1-like [K04615]
  gpr156 (120064163): probable G-protein coupled receptor 156 [K04617]
  120048390: membrane progestin receptor delta-like [K26169]
  paqr6 (120031619): membrane progestin receptor delta [K26169]
  paqr9 (120049559): membrane progestin receptor epsilon [K26170]
  120021676: glutamate receptor ionotropic, NMDA 1 isoform X1 [K05208]
  120026501: glutamate receptor ionotropic, NMDA 1-like isoform X1 [K05208]
  grin1b (120055623): glutamate receptor ionotropic, NMDA 1b isoform X1 [K05208]
  grin2bb (120032485): LOW QUALITY PROTEIN: glutamate receptor, ionotropic, N-methyl D-aspartate 2B, genome duplicate b [K05210]
  120044580: glutamate receptor ionotropic, NMDA 2B-like [K05210]
  120045563: glutamate receptor ionotropic, NMDA 2B-like [K05210]
  120044621: glutamate receptor ionotropic, NMDA 2C-like [K05211]
  120045337: glutamate receptor ionotropic, NMDA 2C-like [K05211]
  120034487: glutamate receptor ionotropic, NMDA 2C-like [K05211]
  120029657: glutamate receptor ionotropic, NMDA 2C-like [K05211]
  120022348: glutamate receptor ionotropic, NMDA 2D-like [K05212]
  grin2da (120026783): glutamate receptor ionotropic, NMDA 2D [K05212]
  120036643: serine/arginine repetitive matrix protein 2-like [K05212]
  120038573: uncharacterized protein LOC120038573 [K05212]
  grin3a (120043091): glutamate receptor ionotropic, NMDA 3A [K05213]
  120026138: glutamate receptor ionotropic, NMDA 3A-like [K05213]
  120050813: glutamate receptor ionotropic, NMDA 3B-like [K05214]
  120053951: glutamate receptor ionotropic, NMDA 3B-like [K05214]
  grin3bb (120055165): glutamate receptor ionotropic, NMDA 3B [K05214]
  120021034: gamma-aminobutyric acid receptor subunit alpha-2-like [K05175]
  120023519: gamma-aminobutyric acid receptor subunit alpha-2-like [K05175]
  120043904: gamma-aminobutyric acid receptor subunit alpha-6-like [K05175]
  120043905: gamma-aminobutyric acid receptor subunit alpha-1-like [K05175]
  120033208: gamma-aminobutyric acid receptor subunit alpha-5-like [K05175]
  120046914: gamma-aminobutyric acid receptor subunit alpha-6-like [K05175]
  120046966: gamma-aminobutyric acid receptor subunit alpha-2-like [K05175]
  120046967: gamma-aminobutyric acid receptor subunit alpha-6-like [K05175]
  120056762: gamma-aminobutyric acid receptor subunit alpha-1-like [K05175]
  120056763: gamma-aminobutyric acid receptor subunit alpha-6-like [K05175]
  120050745: gamma-aminobutyric acid receptor subunit alpha-5-like [K05175]
  120057545: gamma-aminobutyric acid receptor subunit alpha-2-like [K05175]
  120059910: gamma-aminobutyric acid receptor subunit alpha-2-like isoform X1 [K05175]
  120061883: gamma-aminobutyric acid receptor subunit alpha-2-like [K05175]
  120061884: gamma-aminobutyric acid receptor subunit alpha-6-like [K05175]
  120023509: gamma-aminobutyric acid receptor subunit beta-1-like isoform X1 [K05181]
  120040278: gamma-aminobutyric acid receptor subunit beta-2-like [K05181]
  120041768: gamma-aminobutyric acid receptor subunit beta-3-like isoform X1 [K05181]
  120044394: gamma-aminobutyric acid receptor subunit beta-2 isoform X1 [K05181]
  120033625: gamma-aminobutyric acid receptor subunit beta-3-like [K05181]
  120036676: gamma-aminobutyric acid receptor subunit beta-2-like [K05181]
  120056448: gamma-aminobutyric acid receptor subunit beta-2-like isoform X1 [K05181]
  120050482: gamma-aminobutyric acid receptor subunit beta-3-like [K05181]
  120059911: gamma-aminobutyric acid receptor subunit beta-1-like [K05181]
  120058899: gamma-aminobutyric acid receptor subunit delta-like isoform X1 [K05184]
  120060710: gamma-aminobutyric acid receptor subunit delta-like [K05184]
  120032093: gamma-aminobutyric acid receptor subunit gamma-2 isoform X1 [K05186]
  120033207: gamma-aminobutyric acid receptor subunit gamma-3-like [K05186]
  120056447: gamma-aminobutyric acid receptor subunit gamma-2 isoform X1 [K05186]
  120050744: gamma-aminobutyric acid receptor subunit gamma-3-like [K05186]
  gabrg1 (120059908): gamma-aminobutyric acid receptor subunit gamma-1 [K05186]
  120017393: gamma-aminobutyric acid receptor subunit pi-like [K05189]
  120035054: gamma-aminobutyric acid receptor subunit pi [K05189]
  120045850: gamma-aminobutyric acid receptor subunit pi-like [K05189]
  120023036: gamma-aminobutyric acid receptor subunit rho-2-like [K05190]
  120019529: gamma-aminobutyric acid receptor subunit rho-2-like [K05190]
  120019545: gamma-aminobutyric acid receptor subunit rho-1-like [K05190]
  120021088: gamma-aminobutyric acid receptor subunit rho-3-like [K05190]
  120023738: gamma-aminobutyric acid receptor subunit rho-1-like [K05190]
  120024222: gamma-aminobutyric acid receptor subunit rho-1-like [K05190]
  120024464: gamma-aminobutyric acid receptor subunit rho-2-like [K05190]
  120027688: gamma-aminobutyric acid receptor subunit rho-3-like [K05190]
  120056618: gamma-aminobutyric acid receptor subunit rho-3-like [K05190]
  120059828: gamma-aminobutyric acid receptor subunit rho-1-like [K05190]
  120060056: gamma-aminobutyric acid receptor subunit rho-2-like [K05190]
  120021712: gamma-aminobutyric acid receptor subunit beta-4 [K05192]
  120057223: gamma-aminobutyric acid receptor subunit beta-4-like [K05192]
  120050871: ly6/PLAUR domain-containing protein 6-like [K25367]
  lypd6 (120057798): ly6/PLAUR domain-containing protein 6 [K25367]
  lypd6b (120057899): ly6/PLAUR domain-containing protein 6B [K25368]
  120064147: ly6/PLAUR domain-containing protein 6B-like [K25368]
  120042180: acetylcholine receptor subunit alpha-like [K04803]
  120050540: acetylcholine receptor subunit alpha-like [K04803]
  120057785: acetylcholine receptor subunit alpha-like [K04803]
  120064005: acetylcholine receptor subunit alpha [K04803]
  120019411: neuronal acetylcholine receptor subunit alpha-2-like [K04804]
  120024273: neuronal acetylcholine receptor subunit alpha-2-like [K04804]
  120060133: neuronal acetylcholine receptor subunit alpha-2-like [K04804]
  120025222: neuronal acetylcholine receptor subunit alpha-3-like [K04805]
  120056066: neuronal acetylcholine receptor subunit alpha-3-like [K04805]
  120058950: neuronal acetylcholine receptor subunit alpha-4-like [K04806]
  120065438: neuronal acetylcholine receptor subunit alpha-4-like isoform X1 [K04806]
  120025255: neuronal acetylcholine receptor subunit alpha-5-like [K04807]
  chrna5 (120052444): neuronal acetylcholine receptor subunit alpha-5 [K04807]
  120047453: neuronal acetylcholine receptor subunit alpha-3-like [K04808]
  120062011: neuronal acetylcholine receptor subunit alpha-3-like [K04808]
  120052007: neuronal acetylcholine receptor subunit alpha-3-like [K04808]
  120041151: neuronal acetylcholine receptor subunit alpha-7-like [K04809]
  120042114: neuronal acetylcholine receptor subunit alpha-7-like [K04809]
  120042116: neuronal acetylcholine receptor subunit alpha-7-like [K04809]
  chrna11 (120027217): cholinergic receptor, nicotinic, alpha 11 [K04809]
  120046985: neuronal acetylcholine receptor subunit alpha-7-like [K04809]
  120056849: neuronal acetylcholine receptor subunit alpha-7-like [K04809]
  120052253: neuronal acetylcholine receptor subunit alpha-7-like [K04809]
  120066562: neuronal acetylcholine receptor subunit alpha-7 [K04809]
  120061897: neuronal acetylcholine receptor subunit alpha-7-like [K04809]
  120047484: neuronal acetylcholine receptor subunit alpha-9-II [K04810]
  120043812: neuronal acetylcholine receptor subunit alpha-10-like [K04811]
  120057467: neuronal acetylcholine receptor subunit alpha-10-like [K04811]
  chrnb1l (120030248): cholinergic receptor, nicotinic, beta 1 (muscle) like [K04812]
  chrnb1 (120049495): acetylcholine receptor subunit beta [K04812]
  120041693: neuronal acetylcholine receptor subunit beta-2-like [K04813]
  120047300: neuronal acetylcholine receptor subunit beta-2-like [K04813]
  120038771: neuronal acetylcholine receptor subunit beta-2-like [K04813]
  120047452: neuronal acetylcholine receptor subunit beta-2-like [K04813]
  120062010: neuronal acetylcholine receptor subunit beta-2-like [K04813]
  120052252: neuronal acetylcholine receptor subunit non-alpha-3-like [K04814]
  120061896: neuronal acetylcholine receptor subunit non-alpha-3-like [K04814]
  120025043: neuronal acetylcholine receptor subunit beta-4-like [K04815]
  120051678: neuronal acetylcholine receptor subunit beta-4-like [K04815]
  120052436: neuronal acetylcholine receptor subunit beta-4-like [K04815]
  chrnd (120027981): acetylcholine receptor subunit delta [K04816]
  120044297: acetylcholine receptor subunit gamma-like [K04817]
  chrng (120055435): acetylcholine receptor subunit gamma [K04818]
  120032629: P2X purinoceptor 1-like isoform X1 [K05215]
  120056832: P2X purinoceptor 1-like isoform X1 [K05215]
  p2rx2 (120062680): P2X purinoceptor 2 [K05216]
  120054008: P2X purinoceptor 2-like [K05216]
  p2rx3b (120035188): P2X purinoceptor 3b [K05217]
  p2rx3a (120046980): P2X purinoceptor 3a [K05217]
  120052214: P2X purinoceptor 3-like [K05217]
  120061894: P2X purinoceptor 3-like [K05217]
  p2rx4a (120025659): P2X purinoceptor 4a isoform X1 [K05218]
  120063586: P2X purinoceptor 4-like [K05218]
  120018760: P2X purinoceptor 5-like [K05219]
  p2rx5 (120043836): P2X purinoceptor 5 [K05219]
  120028834: P2X purinoceptor 5-like [K05219]
  120057052: P2X purinoceptor 5-like [K05219]
  120063585: P2X purinoceptor 4-like [K05220]
  120060675: P2X purinoceptor 4-like [K05220]
  120044423: glutamate receptor 1-like isoform X1 [K05197]
  gria1a (120047376): LOW QUALITY PROTEIN: glutamate receptor 1a [K05197]
  120062048: glutamate receptor 1-like isoform X1 [K05197]
  120056419: glutamate receptor 1-like [K05197]
  gria2b (120047417): glutamate receptor 2b isoform X1 [K05198]
  120061982: glutamate receptor 2-like isoform X1 [K05198]
  120039661: glutamate receptor 3-like [K05199]
  120043772: glutamate receptor 3-like [K05199]
  120062167: glutamate receptor 3-like [K05199]
  120056544: glutamate receptor 3 [K05199]
  120018057: glutamate receptor 4-like [K05200]
  120044370: glutamate receptor 4 isoform X1 [K05200]
  120028914: glutamate receptor 4-like [K05200]
  120056894: glutamate receptor 4 isoform X1 [K05200]
  120018903: glutamate receptor ionotropic, kainate 1-like [K05201]
  120019241: glutamate receptor ionotropic, kainate 2-like [K05202]
  120024238: glutamate receptor ionotropic, kainate 2-like [K05202]
  120031313: glutamate receptor ionotropic, kainate 2 [K05202]
  120047686: glutamate receptor ionotropic, kainate 2-like [K05202]
  120031587: glutamate receptor ionotropic, kainate 3-like [K05203]
  120047127: glutamate receptor ionotropic, kainate 3-like [K05203]
  grik4 (120018683): glutamate receptor ionotropic, kainate 4 [K05204]
  120029127: glutamate receptor ionotropic, kainate 4-like [K05204]
  120056774: glutamate receptor ionotropic, kainate 4-like [K05204]
  120022339: glutamate receptor ionotropic, kainate 5-like [K05205]
  120048675: glutamate receptor ionotropic, kainate 5-like [K05205]
  120043461: glutamate receptor ionotropic, kainate 5-like [K05205]
  120026774: glutamate receptor ionotropic, kainate 5-like [K05205]
  120017797: glutamate receptor ionotropic, delta-1-like [K05206]
  grid1b (120045444): glutamate receptor ionotropic, delta-1 [K05206]
  120046575: glutamate receptor ionotropic, delta-1-like [K05206]
  120029776: glutamate receptor ionotropic, delta-1-like [K05206]
  120050303: glutamate receptor ionotropic, delta-2 [K05207]
  120047816: glycine receptor subunit alphaZ1-like [K05193]
  120062176: glycine receptor subunit alphaZ1 [K05193]
  120058085: glycine receptor subunit alpha-2-like [K05194]
  120064531: glycine receptor subunit alpha-2-like [K05194]
  120034738: glycine receptor subunit alpha-3-like [K05195]
  120053033: glycine receptor subunit alpha-3-like [K05195]
  120039160: glycine receptor subunit beta-like [K05196]
  120039849: glycine receptor subunit beta-like [K05196]
  glrbb (120046959): glycine receptor, beta b [K05196]
  120038042: glycine receptor subunit beta-like [K05196]
  120056514: transient receptor potential cation channel subfamily V member 1-like [K05222]
  tspo (120062721): translocator protein [K05770]
  120064603: translocator protein-like [K05770]
  120047893: glucocorticoid receptor-like isoform X1 [K05771]
  120032240: glucocorticoid receptor-like [K05771]
  120062532: glucocorticoid receptor-like isoform X1 [K05771]
  120056866: glucocorticoid receptor isoform X1 [K05771]
  120018744: somatolactin [K05438]
  120044469: somatotropin [K05438]
  120034139: somatotropin-2 [K05438]
  120056470: somatolactin-like [K05438]
  120021228: growth hormone receptor-like isoform X1 [K05080]
  120043322: growth hormone receptor-like isoform X1 [K05080]
  120025806: growth hormone receptor-like [K05080]
  120033459: prolactin receptor-like [K05080]
  120063271: growth hormone receptor-like isoform X1 [K05080]
  120034138: thyroid hormone receptor alpha [K05547]
  120046190: thyroid hormone receptor alpha-like [K05547]
  120029886: thyroid hormone receptor alpha-like [K05547]
  120052750: thyroid hormone receptor alpha-like [K05547]
  120022860: thyroid hormone receptor beta isoform X1 [K08362]
  120026928: thyroid hormone receptor beta-like isoform X1 [K08362]
  120049414: uncharacterized protein LOC120049414 [K05424]
  120066299: uncharacterized protein LOC120066299 [K05424]
  120052654: leptin receptor-like [K05062]
  lepr (120054557): leptin receptor [K05062]
  prl2 (120040403): prolactin 2 [K05439]
  120044447: prolactin [K05439]
  120051943: prolactin-2 [K05439]
  prlra (120044188): prolactin receptor a [K05081]
  prlrb (120050742): prolactin receptor b [K05081]
  120030623: membrane-associated progesterone receptor component 1-like [K17278]
  120043078: membrane-associated progesterone receptor component 2-like [K17278]
  pgrmc2 (120036606): membrane-associated progesterone receptor component 2 [K17278]
  120046756: membrane-associated progesterone receptor component 1-like isoform X1 [K17278]
  120057030: membrane-associated progesterone receptor component 1-like [K17278]
  tmem97 (120018050): sigma intracellular receptor 2 [K26171]

[Compounds on the reference map, across all species]
ATP; ADP; UDP; L-Glutamate; Glycine; L-Aspartate; UTP; beta-Alanine; Adenosine; Taurine; 4-Aminobutanoate; Histamine; Tryptamine; Progesterone; Tyramine; L-Cysteate; L-Noradrenaline; Prostaglandin E2; Prostaglandin F2alpha; 1-Acyl-sn-glycerol 3-phosphate; Prostaglandin D2; Cortisol; Serotonin; L-Adrenaline; Sphinganine 1-phosphate; Prostaglandin I2; Morphine; Melatonin; Thyroxine; Acetylcholine; Leukotriene B4; Leukotriene C4; Thromboxane A2; Triiodothyronine; Dopamine; Octopamine; 2-Acetyl-1-alkyl-sn-glycero-3-phosphocholine; Porphyrin; Leukotriene D4; Leukotriene E4; Sphingosine 1-phosphate; Lipoxin A4; Calcitonin; Anandamide; N-Acetylaspartylglutamate; N-Arachidonyldopamine; N-Oleoyldopamine; 2-Arachidonoylglycerol; Endomorphin-1; Endomorphin-2; Bombesin; L-Homocysteic acid; Palmitoylethanolamide

Name of this pathway: Neuroactive ligand-receptor interaction - Salvelinus namaycush (lake trout)
KEGG pathway snh04080
